Plastid glycolysis

Organism: Triticum dicoccoides
Source: Plant Reactome R-TDI-1119424; GO: glycolytic process (GO:0006096)

Inferred computationally, by protein orthology, from the curated rice pathway; names of forms and residue numbers follow that pathway's proteins.

Parent pathway: Carbohydrate metabolism

Steps, following the curated links (steps without a link are placed after those that make their inputs):

Reaction 1: dihydroxyacetone phosphate <=> D-glyceraldehyde 3-phosphate [plastid]
Inputs: DHAP
Outputs: GA3P
Takes place in: plastid stroma
Enzyme or catalyst: Homologues of triosephosphate isomerase (LOC_OS09G36450.1), triose-phosphate isomerase activity (EC 5.3.1.1)
Where:
  DHAP = glycerone phosphate(2-)
  GA3P = D-glyceraldehyde 3-phosphate(2-)
  Homologues of triosephosphate isomerase (LOC_OS09G36450.1) = any of TRIDC5AG047950, TRIDC5BG051750
Next: step 2

Reaction 2: D-glyceraldehyde 3-phosphate + NADP+ + orthophosphate <=> 1,3-bisphospho-D-glycerate + NADPH + H+ [plastid]
Inputs: GA3P + NADP+ + Pi
Outputs: 1,3-Bisphospho-D-glycerate + NADPH + H+
Takes place in: plastid stroma
Enzyme or catalyst: GAPDH complex, glyceraldehyde-3-phosphate dehydrogenase (NADP+) (phosphorylating) activity (EC 1.2.1.13)
Where:
  1,3-Bisphospho-D-glycerate = 3-phosphonato-D-glyceroyl phosphate(4-)
  GAPDH complex = complex of 2 Homologues of GAPA (LOC_OS04G38600.1), 2 Homologues of GAPB (LOC_Os03g03720)
  Homologues of GAPA (LOC_OS04G38600.1) = any of LOC119364491, LOC119355368
  Homologues of GAPB (LOC_Os03g03720) = any of LOC119291849, LOC119303962

Reaction 3: alpha-D-glucose + ATP => alpha-D-glucose 6-phosphate + ADP [plastid]
Inputs: Glc + ATP
Outputs: Glc6P + ADP
Takes place in: plastid stroma
Enzyme or catalyst: TRIDC2BG000470, hexokinase activity (EC 2.7.1.1)
Where:
  Glc = alpha-D-glucose
  Glc6P = alpha-D-glucose 6-phosphate(2-)

Participating genes (7): LOC119291849, LOC119303962, LOC119355368, LOC119364491, TRIDC2BG000470, TRIDC5AG047950, TRIDC5BG051750